Protein modification > phosphorylation > TKL protein kinase superfamily > RLCK-IX receptor-like protein kinase families > receptor-like protein kinase (RLCK-IXb)
Solanum tuberosum, MapMan bin assignment (PLAZA 5.0)

Identifier: 18.4.1.39.2
Parent bin: Protein modification > phosphorylation > TKL protein kinase superfamily > RLCK-IX receptor-like protein kinase families

Genes assigned to this bin (12):
LOC102586103, PGSC0003DMG400009545, LOC102597027, PGSC0003DMG400004885, LOC102588071, LOC102582526, PGSC0003DMG400020402, LOC102597886, LOC102605657, PGSC0003DMG400012870, LOC102590061, LOC102593636
